Pathway: RNA polymerase - Neobacillus thermocopriae
KEGG pathway ntm03020
Organism: Neobacillus thermocopriae (Prokaryotes > Bacteria > Bacilli > Neobacillus)
The steps and any description are KEGG's general ones. This genome's genes are matched to them by orthology.
Class: Genetic Information Processing > Transcription

[Genes]
* rpoB (BTDUT50_01130): DNA-directed RNA polymerase subunit beta [K03043; EC 2.7.7.6]
* rpoC (BTDUT50_01125): DNA-directed RNA polymerase subunit beta' [K03046; EC 2.7.7.6]
* BTDUT50_00950: DNA-directed RNA polymerase subunit alpha [K03040; EC 2.7.7.6]
* BTDUT50_07080: DNA-directed RNA polymerase subunit omega [K03060; EC 2.7.7.6]
* BTDUT50_02320: DNA-directed RNA polymerase subunit delta [K03048]
